7-cyano-7-deazaguanine biosynthesis in Azomonas agilis

Class: Purine metabolism. Proteins placed by automatic annotation (unreviewed entries).

Member: 6-carboxytetrahydropterin synthase (EC 4.1.2.50). Genes: LX59_00837 (A0A562J0W1)
  7,8-dihydroneopterin 3'-triphosphate + H2O = 6-carboxy-5,6,7,8-tetrahydropterin + triphosphate + acetaldehyde + 2 H(+) [RHEA:27966]
Member: 7-carboxy-7-deazaguanine synthase (EC 4.3.99.3). Genes: queE (LX59_02116, A0A562I147)
  6-carboxy-5,6,7,8-tetrahydropterin + H(+) = 7-carboxy-7-carbaguanine + NH4(+) [RHEA:27974]
Member: 7-cyano-7-deazaguanine synthase (EC 6.3.4.20). Genes: queC (LX59_02117, A0A562I183)
  7-carboxy-7-carbaguanine + NH4(+) + 2 ATP = 7-cyano-7-carbaguanine + 2 AMP + 2 diphosphate + 2 H(+) [RHEA:27982]
